Triacylglycerol biosynthesis in Trichoderma simmonsii

Class: Glycerolipid metabolism. Proteins placed by automatic annotation (unreviewed entries).

Member: diacylglycerol O-acyltransferase (EC 2.3.1.20). Genes: H0G86_006413 (A0A8G0PFD7)
  an acyl-CoA + a 1,2-diacyl-sn-glycerol = a triacyl-sn-glycerol + CoA [RHEA:10868]
